Fatty acid oxidation in Streptococcus mutans ERR2221174
Subsystem of AGORA2 Streptococcus mutans ERR2221174, a genome-scale metabolic model of Streptococcus mutans ERR2221174, version 2.01. It holds 3 reactions and 6 genes.

1. Acetyl Coenzyme A Carboxylase (ACCOAC), EC 6.4.1.2
   Acetyl-CoA + ATP + Bicarbonate => ADP + H+ + Malonyl-CoA + phosphate  (cytosol)
   Genes: ERR2221174.contigs.RAST.CDS.1743

2. Malonyl Coenzyme A-Acp Transacylase (MCOATA), EC 2.3.1.85
   acyl carrier protein + Malonyl-CoA <=> CoA + Malonyl-[acyl-carrier protein]  (cytosol)
   Genes: ERR2221174.contigs.RAST.CDS.272 or ERR2221174.contigs.RAST.CDS.264 or ERR2221174.contigs.RAST.CDS.360

3. Acetyl Coenzyme A Acp Transacylase (ACOATA), EC 2.3.1.38
   acyl carrier protein + Acetyl-CoA <=> Acetyl-ACP + CoA  (cytosol)
   Genes: ERR2221174.contigs.RAST.CDS.362 and ERR2221174.contigs.RAST.CDS.357